Organism: Methylosinus sporium. Proteins placed by automatic annotation (unreviewed entries).

Other members. Genes: nifB (C5689_11255, A0A2U1SQG5)

Pathway: Fe-Mo cofactor biosynthesis (cofactor biosynthesis) in Methylosinus sporium.
